Organism: Thellungiella parvula
Source: TparvulaCyc enzyme list, placed on PMN pathways by enzyme name (computationally predicted pathway/genome database)

Reaction steps:
1. UDP-α-D-glucose => H2O + UDP-4-dehydro-6-deoxy-α-D-glucose (EC 4.2.1.76)
   enzyme: UDP-glucose 4,6-dehydratase, encoded by TP1G15120, TP1G40030, TP5G33660, TP3G13010
2. UDP-4-dehydro-6-deoxy-α-D-glucose <=> UDP-4-dehydro-β-L-rhamnose (EC 5.1.3)
   enzyme: UDP-4-dehydro-6-deoxy-alpha-D-glucose 3,5-epimerase, encoded by TP1G11160, TP1G15120, TP1G40030, TP2G01580, TP5G33660, TP3G13010
3. UDP-4-dehydro-β-L-rhamnose + NADPH + H+ => UDP-β-L-rhamnose + NADP+ (EC 1.1.1)
   enzyme: UDP-4-keto-rhamnose-4-keto-reductase, encoded by TP1G11160, TP1G15120, TP1G40030, TP2G01580, TP5G33660, TP3G13010
4. UDP-α-D-glucose + H2O + 2 NAD+ => UDP-α-D-glucuronate + 2 NADH + 3 H+ (EC 1.1.1.22)
   enzyme: UDP-glucose 6-dehydrogenase, encoded by TP6G28610, TP7G02670, TP1G22210, TP2G17950, TP3G01120
5. UDP-α-D-glucuronate + H+ => UDP-α-D-xylose + CO2 (EC 4.1.1.35)
   enzyme: UDP-xylose synthase, encoded by TP6G20960, TP4G10690, TP4G11610, TP4G29590, TP5G00680, TP5G08810, TP5G15240, TP1G06850, TP1G07950, TP_UN1022_001, TP_UN1058_001
6. H+ + UDP-α-D-glucuronate => UDP-D-apiose + CO2 (EC 4.1.1)
7. UDP-α-D-glucuronate => UDP-α-D-galacturonate (EC 5.1.3.6)
   enzyme: UDP-glucuronate 4-epimerase, encoded by TP3G21540, TP4G27330, TP1G00300, TP7G28320, TP6G00170, TP6G05310
8. UDP-α-D-xylose <=> UDP-β-L-arabinopyranose (EC 5.1.3.5)
   enzyme: UDP-xylose 4-epimerase, encoded by TP4G17130, TP7G18810, TP7G21890, TP1G11340, TP1G26520, TP2G00300, TP2G01390, TP2G09290, TP6G06520

Genes (37): TP1G15120, TP1G40030, TP5G33660, TP3G13010, TP1G11160, TP2G01580, TP6G28610, TP7G02670, TP1G22210, TP2G17950, TP3G01120, TP6G20960, TP4G10690, TP4G11610, TP4G29590, TP5G00680, TP5G08810, TP5G15240, TP1G06850, TP1G07950, TP_UN1022_001, TP_UN1058_001, TP3G21540, TP4G27330, TP1G00300, TP7G28320, TP6G00170, TP6G05310, TP4G17130, TP7G18810, TP7G21890, TP1G11340, TP1G26520, TP2G00300, TP2G01390, TP2G09290, TP6G06520

Pathway name: UDP-sugars interconversion

Identifier: PWY-5114
Pathway class: Metabolite Interconversion; UDP-sugar Biosynthesis
Sub-pathways: UDP-α-D-galacturonate biosynthesis I (from UDP-D-glucuronate); UDP-α-D-xylose biosynthesis; UDP-β-L-arabinose biosynthesis I (from UDP-α-D-xylose); UDP-β-L-rhamnose biosynthesis
Linked pathways: UDP-α-D-galacturonate -> UDP-α-D-galacturonate biosynthesis II (from D-galacturonate); UDP-β-L-arabinopyranose -> UDP-β-L-arabinose biosynthesis II (from β-L-arabinose)
Evidence in the reference record: computational

Summary (from the reference record of this pathway):
This super-pathway shows the interconnectivity of UDP-sugars in plants. For additional details on the various sugars, see the individual subpathways.
